Organism: Haliovirga abyssi IC12, genome GCF_030295325.1 (Fusobacteriota); 38 of 67 orthologous groups of one pathway present.

- DusA, tRNA-dihydrouridine synthase (COG0042; EC 1.3.1.91): RDY08_RS02835 (WP_307904911.1, 307 aa)
  (1) 5,6-dihydrouridine(20) in tRNA + NADP(+) = uridine(20) in tRNA + NADPH + H(+). (2) 5,6-dihydrouridine(20) in tRNA + NAD(+) = uridine(20) in tRNA + NADH + H(+)
- MiaA, tRNA A37 N6-isopentenylltransferase MiaA (COG0324; EC 2.5.1.75): RDY08_RS08090 (WP_307903866.1, 299 aa)
  adenosine(37) in tRNA + dimethylallyl diphosphate = N(6)-dimethylallyladenosine(37) in tRNA + diphosphate
- MiaB, tRNA A37 methylthiotransferase MiaB (COG0621; EC 2.8.4.3): RDY08_RS02405 (WP_307904830.1, 440 aa), RDY08_RS02915 (WP_307904926.1, 447 aa), RDY08_RS03830 (WP_307905105.1, 437 aa)
  N(6)-dimethylallyladenosine(37) in tRNA + (sulfur carrier)-SH + AH2 + 2 S-adenosyl-L-methionine = 2-methylsulfanyl-N(6)-dimethylallyladenosine(37) in tRNA + (sulfur carrier)-H + 5'-deoxyadenosine + L-methionine + A + S-adenosyl-L-homocysteine + 2 H(+)
- TsaB, tRNA A37 threonylcarbamoyladenosine modification protein TsaB (COG1214): RDY08_RS06925 (WP_307903646.1, 230 aa)
- TsaC, tRNA A37 threonylcarbamoyladenosine synthetase subunit TsaC/SUA5/YrdC (COG0009; EC 2.7.7.87): RDY08_RS07375 (WP_307903727.1, 207 aa)
  L-threonine + hydrogencarbonate + ATP = L-threonylcarbamoyladenylate + diphosphate + H2O
- TsaD, tRNA A37 threonylcarbamoyltransferase TsaD (COG0533; EC 2.3.1.234): RDY08_RS10215 (WP_307904332.1, 334 aa)
  L-threonylcarbamoyladenylate + adenosine(37) in tRNA = N(6)-L-threonylcarbamoyladenosine(37) in tRNA + AMP + H(+)
- TsaE, tRNA A37 threonylcarbamoyladenosine biosynthesis protein TsaE (COG0802): RDY08_RS06930 (WP_307903647.1, 155 aa)
- TcdA, tRNA A37 threonylcarbamoyladenosine dehydratase (COG1179): RDY08_RS00605 (WP_307904507.1, 228 aa), RDY08_RS10815 (WP_307905637.1, 181 aa)
- Bud32, tRNA A37 threonylcarbamoyltransferase component Bud32 (COG3642): RDY08_RS01295 (WP_307904622.1, 250 aa)
- TrmB, tRNA G46 N7-methylase TrmB (COG0220; EC 2.1.1.33): RDY08_RS07975 (WP_307903843.1, 225 aa)
  guanosine(46) in tRNA + S-adenosyl-L-methionine = N(7)-methylguanosine(46) in tRNA + S-adenosyl-L-homocysteine
- TrmD, tRNA G37 N-methylase TrmD (COG0336; EC 2.1.1.228): RDY08_RS05245 (WP_307905384.1, 239 aa)
  guanosine(37) in tRNA + S-adenosyl-L-methionine = N(1)-methylguanosine(37) in tRNA + S-adenosyl-L-homocysteine + H(+)
- MnmA, tRNA U34 2-thiouridine synthase MnmA/TrmU, contains the PP-loop ATPase domain (COG0482; EC 2.8.1.13): RDY08_RS03475 (WP_307905035.1, 357 aa), RDY08_RS04295 (WP_307905196.1, 365 aa), RDY08_RS11140 (WP_307905492.1, 326 aa)
  S-sulfanyl-L-cysteinyl-[protein] + uridine(34) in tRNA + AH2 + ATP = 2-thiouridine(34) in tRNA + L-cysteinyl-[protein] + A + AMP + diphosphate + H(+)
- MnmE, tRNA U34 5-carboxymethylaminomethyl modifying GTPase MnmE/TrmE (COG0486): RDY08_RS10515 (WP_307904385.1, 455 aa)
- MnmG, tRNA U34 5-carboxymethylaminomethyl modifying enzyme MnmG/GidA (COG0445): RDY08_RS04500 (WP_307905237.1, 623 aa), RDY08_RS10510 (WP_307904384.1, 615 aa)
- PcnB, tRNA nucleotidyltransferase/poly(A) polymerase (COG0617; EC 2.7.7.72): RDY08_RS02955 (WP_307904934.1, 436 aa), RDY08_RS05255 (WP_307905386.1, 868 aa)
  a tRNA precursor + 2 CTP + ATP = a tRNA with a 3' CCA end + 3 diphosphate
- QueA, S-adenosylmethionine:tRNA-ribosyltransferase-isomerase (queuine synthetase) (COG0809; EC 2.4.99.17): RDY08_RS04215 (WP_307905180.1, 339 aa)
  7-aminomethyl-7-carbaguanosine(34) in tRNA + S-adenosyl-L-methionine = epoxyqueuosine(34) in tRNA + adenine + L-methionine + 2 H(+)
- QueC, 7-cyano-7-deazaguanine synthase (queuosine biosynthesis) (COG0603; EC 6.3.4.20): RDY08_RS05200 (WP_307905375.1, 223 aa)
  7-carboxy-7-carbaguanine + NH4(+) + 2 ATP = 7-cyano-7-carbaguanine + 2 AMP + 2 diphosphate + 2 H(+)
- QueD, 6-pyruvoyl-tetrahydropterin synthase (COG0720; EC 4.1.2.50): RDY08_RS05210 (WP_307905377.1, 109 aa)
  7,8-dihydroneopterin 3'-triphosphate + H2O = 6-carboxy-5,6,7,8-tetrahydropterin + triphosphate + acetaldehyde + 2 H(+)
- QueE, 7-carboxy-7-deazaguanine synthase NrdG/QueE (COG0602; EC:4.3.99.3): RDY08_RS05205 (WP_307905376.1, 197 aa)
  6-carboxy-5,6,7,8-tetrahydropterin + H(+) = 7-carboxy-7-carbaguanine + NH4(+)
- QueFC, NADPH-dependent 7-cyano-7-deazaguanine reductase QueF, C-terminal domain (COG0780; EC 1.7.1.13): RDY08_RS05195 (WP_307905374.1, 128 aa)
  7-aminomethyl-7-carbaguanine + 2 NADP(+) = 7-cyano-7-carbaguanine + 2 NADPH + 3 H(+)
- QueG, Epoxyqueuosine reductase QueG (queuosine biosynthesis) (COG1600; EC 1.17.99.6): RDY08_RS02260 (WP_307904806.1, 332 aa)
  epoxyqueuosine(34) in tRNA + AH2 = queuosine(34) in tRNA + A + H2O
- SpoU, tRNA G18 (ribose-2'-O)-methylase SpoU (COG0566; EC 2.1.1.34): RDY08_RS05150 (WP_307905365.1, 252 aa), RDY08_RS08800 (WP_307904005.1, 236 aa)
  guanosine(18) in tRNA + S-adenosyl-L-methionine = 2'-O-methylguanosine(18) in tRNA + S-adenosyl-L-homocysteine + H(+)
- RluF, tRNA(Tyr)-35 pseudouridylate synthase RluF (COG1187): RDY08_RS03985 (WP_307905135.1, 237 aa), RDY08_RS04255 (WP_307905188.1, 235 aa), RDY08_RS07605 (WP_307903772.1, 237 aa)
- Tgt, Queuine/archaeosine tRNA-ribosyltransferase (COG0343; EC 2.4.2.29): RDY08_RS03970 (WP_307905132.1, 376 aa)
  7-aminomethyl-7-carbaguanine + guanosine(34) in tRNA = 7-aminomethyl-7-carbaguanosine(34) in tRNA + guanine
- TilS, tRNA(Ile)-lysidine synthase TilS/MesJ or tRNA-C32 2-thiocytidine synthase TtcA (COG0037; EC 6.3.4.19;EC 2.8.1.-): RDY08_RS02880 (WP_307904920.1, 460 aa), RDY08_RS11130 (WP_307905490.1, 252 aa), RDY08_RS11135 (WP_307905491.1, 247 aa)
  cytidine(34) in tRNA(Ile2) + L-lysine + ATP = lysidine(34) in tRNA(Ile2) + AMP + diphosphate + H(+)
- TmcAL, tRNA(Met) C34-N4-acetylcytidine synthase TmcAL (COG1323; EC 6.3.4.-): RDY08_RS04460 (WP_307905229.1, 395 aa)
- Trm4, tRNA-C34 or C48 C5-methylase Trm4/Trm9 (COG0144; EC:2.1.1.229;EC 2.1.1.-): RDY08_RS03975 (WP_307905133.1, 429 aa)
  5-(carboxymethyl)uridine(34) in tRNA + S-adenosyl-L-methionine = 5-(2-methoxy-2-oxoethyl)uridine(34) in tRNA + S-adenosyl-L-homocysteine
- TrmA, tRNA/tmRNA/rRNA uracil-C5-methylase, TrmA/RlmC/RlmD family (COG2265; EC 2.1.1.35;EC 2.1.1.189;EC 2.1.1.190): RDY08_RS06215 (WP_307903511.1, 443 aa)
  uridine(54) in tRNA + S-adenosyl-L-methionine = 5-methyluridine(54) in tRNA + S-adenosyl-L-homocysteine + H(+); uridine(747) in 23S rRNA + S-adenosyl-L-methionine = 5-methyluridine(747) in 23S rRNA + S-adenosyl-L-homocysteine + H(+); uridine(1939) in 23S rRNA + S-adenosyl-L-methionine = 5-methyluridine(1939) in 23S rRNA + S-adenosyl-L-homocysteine + H(+)
- TrmFO, Folate-dependent tRNA-U54 methylase TrmFO/GidA (COG1206; EC 2.1.1.74): RDY08_RS01190 (WP_307905431.1, 435 aa)
  (1) uridine(54) in tRNA + (6R)-5,10-methylene-5,6,7,8-tetrahydrofolate + NADH + H(+) = 5-methyluridine(54) in tRNA + (6S)-5,6,7,8-tetrahydrofolate + NAD(+). (2) uridine(54) in tRNA + (6R)-5,10-methylene-5,6,7,8-tetrahydrofolate + NADPH + H(+) = 5-methyluridine(54) in tRNA + (6S)-5,6,7,8-tetrahydrofolate + NADP(+)
- CmoM, tRNA-U34 5-carboxymethoxyuridine methylase CmoM (COG2227; EC:2.1.1.-): RDY08_RS05035 (WP_307905343.1, 262 aa)
- TapT, tRNA-U47 aminocarboxypropyltransferase TapT (COG1187; EC:2.5.1.25): RDY08_RS03985 (WP_307905135.1, 237 aa), RDY08_RS04255 (WP_307905188.1, 235 aa), RDY08_RS07605 (WP_307903772.1, 237 aa)
  a uridine in tRNA + S-adenosyl-L-methionine = a 3-[(3S)-3-amino-3-carboxypropyl]uridine in tRNA + S-methyl-5'-thioadenosine + H(+)
- TrmL, tRNA(Leu) C34 or U34 (ribose-2'-O)-methylase TrmL, contains SPOUT domain (COG0219; EC 2.1.1.207): RDY08_RS05980 (WP_307903464.1, 152 aa)
  (1) cytidine(34) in tRNA + S-adenosyl-L-methionine = 2'-O-methylcytidine(34) in tRNA + S-adenosyl-L-homocysteine + H(+). (2) 5-carboxymethylaminomethyluridine(34) in tRNA(Leu) + S-adenosyl-L-methionine = 5-carboxymethylaminomethyl-2'-O-methyluridine(34) in tRNA(Leu) + S-adenosyl-L-homocysteine + H(+)
- TrmN6, tRNA1(Val) A37 N6-methylase TrmN6 (COG4123; EC 2.1.1.223): RDY08_RS00250 (WP_307904438.1, 472 aa), RDY08_RS06395 (WP_307903547.1, 240 aa), RDY08_RS11640 (WP_307905585.1, 247 aa)
  adenosine(37) in tRNA1(Val) + S-adenosyl-L-methionine = N(6)-methyladenosine(37) in tRNA1(Val) + S-adenosyl-L-homocysteine + H(+)
- TrmR, tRNA 5-hydroxyU34 O-methylase TrmR/YrrM (COG4122; EC 2.1.1.-): RDY08_RS03980 (WP_307905134.1, 209 aa)
- Trm14, tRNA-G6 N2-methylase Trm14 (COG0116; EC 2.1.1.256): RDY08_RS01800 (WP_307905433.1, 391 aa)
  guanosine(6) in tRNA + S-adenosyl-L-methionine = N(2)-methylguanosine(6) in tRNA + S-adenosyl-L-homocysteine + H(+)
- TruA, tRNA-U38,U39,U40 pseudouridine synthase TruA (COG0101; EC 5.4.99.12): RDY08_RS09125 (WP_307904076.1, 283 aa), RDY08_RS09780 (WP_307904241.1, 245 aa)
  uridine(38/39/40) in tRNA = pseudouridine(38/39/40) in tRNA
- TruB, tRNA-U55 pseudouridine synthase TruB (COG0130; EC 5.4.99.25): RDY08_RS07010 (WP_307903661.1, 287 aa)
  uridine(55) in tRNA = pseudouridine(55) in tRNA
- Tyw1, Wyosine [tRNA(Phe)-imidazoG37] synthetase (COG0731; EC 4.1.3.44): RDY08_RS07330 (WP_307903719.1, 311 aa)
  N(1)-methylguanosine(37) in tRNA(Phe) + pyruvate + S-adenosyl-L-methionine = 4-demethylwyosine(37) in tRNA(Phe) + 5'-deoxyadenosine + L-methionine + CO2 + H2O
Not found in this genome: MiaE (COG4445), Pcc1 (COG2892), Trm11 (COG1041), MnmC (COG4121), CCA1 (COG1746), Cgi121 (COG1617), Gcd14 (COG2519), Pus10 (COG1258), SEN2 (COG1676), SelU (COG2603), TadA (COG0590), Tan1 (COG1818), Thg1 (COG4021), TiaS (COG1571), TmcA (COG1444), Trl1 (COG5324), Trm5 (COG2520), Trm7 (COG0293), TrmJ (COG0565), Dcm (COG0270), CmoB (COG0500), TrmK (COG2384), TrmO (COG1720), TrmY (COG1901), Trm1 (COG1867), Trm10 (COG2419), TruD (COG0585), Tyw3 (COG1590),  (COG2117)

Pathway or system: tRNA modification.
